Propanoate degradation in Brumicola nitratireducens FR1064

Class: Organic acid metabolism. Proteins placed by automatic annotation (unreviewed entries).

Member: aconitate hydratase (EC 4.2.1.3); 2-methylisocitrate dehydratase (EC 4.2.1.99). Genes: acnB (GNIT_0691, G4QFQ0)
  citrate = D-threo-isocitrate [RHEA:10336]
  (2S,3R)-3-hydroxybutane-1,2,3-tricarboxylate = 2-methyl-cis-aconitate + H2O [RHEA:17941]
Member: methylisocitrate lyase (EC 4.1.3.30). Genes: prpB (GNIT_3154, G4QDX5)
  (2S,3R)-3-hydroxybutane-1,2,3-tricarboxylate = pyruvate + succinate [RHEA:16809]
Member: 2-methylcitrate dehydratase (EC 4.2.1.79). Genes: prpD (GNIT_3409, G4QN84)
  (2S,3S)-2-methylcitrate = 2-methyl-cis-aconitate + H2O [RHEA:17725]
